Gut microbiome atlas model msp_1855: Pentose phosphate pathway
Organism: unclassified Clostridiales 2 (metagenomic species pangenome msp_1855)
8 reactions.
The model file names no subsystems; reactions are grouped by the subsystem or pathway that their identifiers have in BiGG, VMH, KEGG or MetaCyc, so a group may be only a fragment of its pathway.

reaction | equation | compartment | EC | gene rule | PMID
ATP:D-ribose 5-phosphotransferase | ATP + D-Ribose -> ADP + ribose-5-phosphate | cytosol | 2.7.1.15 | - | -
ATP:D-ribose-5-phosphate pyrophosphotransferase | ATP + ribose-5-phosphate -> AMP + PRPP | cytosol | 2.7.6.1 | - | -
D-Ribose-5-phosphate ketol-isomerase | ribose-5-phosphate <-> D-Ribulose5-phosphate | cytosol | 5.3.1.6 | - | -
D-Ribulose-5-phosphate 3-epimerase | D-Ribulose5-phosphate <-> D-Xylulose5-phosphate | cytosol | 5.1.3.1 | - | -
D-Ribose 1,5-phosphomutase | Ribose 1-phosphate <-> ribose-5-phosphate | cytosol | 5.4.2.2, 5.4.2.7 | - | -
Sedoheptulose-7-phosphate:D-glyceraldehyde-3-phosphate | Glyceraldehyde3-phosphate + Sedoheptulose7-phosphate -> ribose-5-phosphate + D-Xylulose5-phosphate | cytosol | 2.2.1.1 | - | -
beta-D-Glucose-6-phosphate:NADP+ 1-oxoreductase | NADP + beta-D-Glucose 6-phosphate <-> NADPH + H+ + 6-phospho-D-glucono-1-5-lactone | cytosol | 1.1.1.49 | - | -
2-Deoxy-D-ribose 1-phosphate 1,5-phosphomutase | deoxyribose-1-phosphate <-> deoxyribose-5-phosphate | cytosol | 5.4.2.7 | - | -